poly(ribitol phosphate) wall teichoic acid biosynthesis I (B. subtilis) in Hypericibacter adhaerens
Subsystem of Hypericibacter-adhaerens (paromita98/RECONSTRUCTION-OF-GENOME-SCALE-METABOLIC-MODEL), a genome-scale metabolic model of Hypericibacter adhaerens. It holds 4 reactions and 16 genes.

1. ATP phosphohydrolase (protein-secreting) (rxn00062_c0), EC 7.1.2.2, 3.6.3.14
   H2O + ATP → Phosphate + H+ + ADP  (cytosol)
   Genes: NZ_CP042582_1_5217949_5216423 or NZ_CP042582_1_1174458_1175528 or NZ_CP042582_1_1185364_1184279 or NZ_CP042582_1_1493488_1494483 or NZ_CP042582_1_2163517_2164590 or NZ_CP042582_1_2177406_2176384 or NZ_CP042582_1_2292031_2292870 or NZ_CP042582_1_2459916_2458855 or NZ_CP042582_1_2898009_2897002 or NZ_CP042582_1_3239736_3238672 or NZ_CP042582_1_3393399_3392464 or NZ_CP042582_1_3405335_3406087 or NZ_CP042582_1_4635718_4634663 or NZ_CP042582_1_4856798_4857874 or NZ_CP042582_1_5208186_5207281 or NZ_CP042582_1_5802232_5801198
   KEGG R00086; MetaNetX MNXR96131

2. UDP-N-acetyl-D-glucosamine 2-epimerase (rxn00292_c0), EC 5.1.3.14
   H2O + UDP-N-acetylglucosamine → UDP + N-Acetyl-D-mannosamine  (cytosol)
   KEGG R00414; MetaNetX MNXR105025

3. UDP-N-acetyl-D-glucosamine 2-epimerase (rxn00297_c0), EC 5.1.3.14
   UDP-N-acetylglucosamine ⇌ UDP-N-acetyl-D-mannosamine  (cytosol)
   MetaNetX MNXR105024

4. N-acetyl-D-mannosamine N-acetylmannosaminohydrolase (rxn01953_c0), EC 5.1.3.14
   H2O + UDP-N-acetyl-D-mannosamine → UDP + N-Acetyl-D-mannosamine  (cytosol)
   MetaNetX MNXR107680